Organism: Flavobacterium haoranii. Proteins placed by automatic annotation (unreviewed entries).

Sub-pathway: AMP from ADP
Step 1 of 1: adenylate kinase (EC 2.7.4.3). Genes: adk (SAMN05444337_2020, A0A1M6JA91)
  AMP + ATP = 2 ADP [RHEA:12973]

Pathway: AMP biosynthesis via salvage pathway (purine metabolism) in Flavobacterium haoranii.
